Organism: Chenopodium quinoa
Source: MapMan bin assignment (PLAZA 5.0)

Genes assigned to this bin (1):
- AUR62035189

MapMan bin: Photosynthesis > photophosphorylation > photosystem II > LHC-II complex > component LHCq
Identifier: 1.1.1.1.5
Parent bin: Photosynthesis > photophosphorylation > photosystem II > LHC-II complex
